Organism: Cenchrus purpureus
Source: MapMan bin assignment (PLAZA 5.0)

Plastidial/nuclear pathway (13):
GWHGAORA010431, GWHGAORA012419, GWHGAORA017512, GWHGAORA017519, GWHGAORA017520, GWHGAORA022666, GWHGAORA023883, GWHGAORA024586, GWHGAORA053797, GWHGAORA053813, GWHGAORA059317, GWHGAORA059954, GWHGAORA061946

Cytosolic pathway (7):
GWHGAORA007352, GWHGAORA048440, GWHGAORA007353, GWHGAORA025526, GWHGAORA048441, GWHGAORA048437, GWHGAORA007355

MapMan bin: Polyamine metabolism > putrescine biosynthesis
Identifier: 8.1
Parent bin: Polyamine metabolism
Child terms with annotated genes: Polyamine metabolism > putrescine biosynthesis > plastidial/nuclear pathway (13); Polyamine metabolism > putrescine biosynthesis > cytosolic pathway (7)
